Terpenoid biosynthesis in Aspergillus sclerotiicarbonarius CBS 121057

Class: Secondary metabolite biosynthesis. Proteins placed by automatic annotation (unreviewed entries).

Member: 4-hydroxybenzoate polyprenyltransferase (EC 2.5.1.39). Genes: BO78DRAFT_219490 (A0A319EJB1)
  an all-trans-polyprenyl diphosphate + 4-hydroxybenzoate = a 4-hydroxy-3-(all-trans-polyprenyl)benzoate + diphosphate [RHEA:44504]
